One subsystem of EMBL GEMs Halorhodospira halophila SL1, a genome-scale metabolic model of Halorhodospira halophila SL1: 35 reactions and 19 genes.
The model file names no subsystems; reactions are grouped by the subsystem or pathway that their identifiers have in BiGG, VMH, KEGG or MetaCyc, so a group may be only a fragment of its pathway.

1. 3-deoxy -D-manno-octulosonic -acid 8-phosphate synthase, EC 2.5.1.55
   D-Arabinose 5-phosphate + H2O + Phosphoenolpyruvate → 3-Deoxy-D-manno-octulosonate 8-phosphate + Phosphate  (cytosol)
   Genes: WP_041595514.1

2. 3-deoxy-manno-octulosonate-8-phosphatase, EC 3.1.3.45
   H2O + 3-Deoxy-D-manno-octulosonate 8-phosphate → 3-Deoxy-D-manno-2-octulosonate + Phosphate  (cytosol)
   Genes: WP_011814908.1

3. 3-deoxy-manno-octulosonate cytidylyltransferase, EC 2.7.7.38
   CTP + 3-Deoxy-D-manno-2-octulosonate → CMP-3-deoxy-D-manno-octulosonate + Diphosphate  (cytosol)
   Genes: WP_011814042.1

4. 3-deoxy-D-manno-octulosonic acid transferase, EC 2.4.99.12
   CMP-3-deoxy-D-manno-octulosonate + 2,3,2'3'-Tetrakis(beta-hydroxymyristoyl)-D-glucosaminyl-1,6-beta-D-glucosamine 1,4'-bisphosphate → CMP + H+ + KDO-lipid IV(A)  (cytosol)
   Genes: WP_011815102.1

5. 3-deoxy-D-manno-octulosonic acid transferase, EC 2.4.99.13
   CMP-3-deoxy-D-manno-octulosonate + KDO-lipid IV(A) → CMP + H+ + KDO(2)-lipid IV(A)  (cytosol)
   Genes: WP_011815102.1

6. Endotoxin Synthesis (lauroyl transferase), EC 2.3.1.241
   Dodecanoyl-ACP (n-C12:0ACP) + KDO(2)-lipid IV(A) → Acyl carrier protein + KDO(2)-lipid IV(A) with laurate  (cytosol)
   Genes: WP_011815101.1

7. UDP-N-acetylglucosamine acyltransferase, EC 2.3.1.129
   (R)-3-Hydroxytetradecanoyl-[acyl-carrier protein] + UDP-N-acetyl-D-glucosamine ⇌ Acyl carrier protein + UDP-3-O-(3-hydroxytetradecanoyl)-N-acetylglucosamine  (cytosol)
   Genes: WP_011814245.1 or (WP_011814030.1 and WP_011814245.1)

8. UDP-3-O-acetylglucosamine deacetylase, EC 3.5.1.108
   H2O + UDP-3-O-(3-hydroxytetradecanoyl)-N-acetylglucosamine → Acetate + UDP-3-O-(3-hydroxytetradecanoyl)-D-glucosamine  (cytosol)
   Genes: WP_011814870.1

9. UDP-3-O-(3-hydroxymyristoyl)glucosamine acyltransferase, EC 2.3.1.191
   (R)-3-Hydroxytetradecanoyl-[acyl-carrier protein] + UDP-3-O-(3-hydroxytetradecanoyl)-D-glucosamine → Acyl carrier protein + H+ + UDP-2,3-bis(3-hydroxytetradecanoyl)glucosamine  (cytosol)
   Genes: WP_011812906.1

10. Lipid A disaccaride synthase, EC 2.4.1.182
   2,3-Bis(3-hydroxytetradecanoyl)-beta-D-glucosaminyl 1-phosphate + UDP-2,3-bis(3-hydroxytetradecanoyl)glucosamine → H+ + Lipid A Disaccharide + UDP  (cytosol)
   Genes: WP_011814244.1

11. Tetraacyldisaccharide 4'kinase, EC 2.7.1.130
   ATP + Lipid A Disaccharide → ADP + H+ + 2,3,2'3'-Tetrakis(beta-hydroxymyristoyl)-D-glucosaminyl-1,6-beta-D-glucosamine 1,4'-bisphosphate  (cytosol)
   Genes: WP_081432179.1

12. UDP-sugar hydrolase, EC 3.6.1.54
   H2O + UDP-2,3-bis(3-hydroxytetradecanoyl)glucosamine → 2 H+ + 2,3-Bis(3-hydroxytetradecanoyl)-beta-D-glucosaminyl 1-phosphate + UMP  (cytosol)
   Genes: WP_011812926.1

13. Endotoxin Synthesis (myristoyl transferase), EC 2.3.1.243
   KDO(2)-lipid IV(A) with laurate + Myristoyl-ACP (n-C14:0ACP) → Acyl carrier protein + KDO(2)-lipid (A)  (cytosol)

14. Heptosyltransferase I (LPS core synthesis), EC 2.4
   ADP-L-glycero-D-manno-heptose + KDO(2)-lipid (A) → ADP + H+ + Heptosyl-kdo2-lipidA  (cytosol)

15. Heptosyltransferase II (LPS core synthesis), EC 2
   ADP-L-glycero-D-manno-heptose + Heptosyl-kdo2-lipidA → ADP + H+ + Heptosyl-heptosyl-kdo2-lipidA  (cytosol)
   Genes: WP_011815046.1

16. Glucosyltransferase (LPS core synthesis) (glucosyl-(1->4Hep1)-heptosyl-(1->3)-heptosyl-(1->5)-kdo2-lipidA)
   Heptosyl-heptosyl-kdo2-lipidA + UDPglucose → H+ + UDP + Glucosyl-heptosyl-heptosyl-kdo2-lipidA  (cytosol)

17. Heptosyltransferase (LPS core synthesis) (heptosyl-(1->3Hep2)-glucosyl-(1->4Hep1)-heptosyl-(1->3)-heptosyl-(1->5)-kdo2-lipidA)
   ADP-L-glycero-D-manno-heptose + Glucosyl-heptosyl-heptosyl-kdo2-lipidA → ADP + H+ + Heptosyl-glucosyl-heptosyl-heptosyl-kdo2-lipidA  (cytosol)

18. Geobacter metallireucens modelified lipid A transport via ABC system (periplasm)
   ATP [cytosol] + H2O [cytosol] + Heptosyl-glucosyl-heptosyl-heptosyl-kdo2-lipidA [cytosol] → ADP [cytosol] + H+ [cytosol] + Phosphate [cytosol] + Heptosyl-glucosyl-heptosyl-heptosyl-kdo2-lipidA [periplasm]
   Genes: WP_011814151.1

19. 4-amino-4-deoxy-L-arabinotransferase (LPS lipid A modification, periplasmic face of membrane))
   Undecaprenyl phosphate-4-amino-4-deoxy-L-arabinose + Heptosyl-glucosyl-heptosyl-heptosyl-kdo2-lipidA → Undecaprenyl phosphate + 4-Amino-4-deoxy-L-arabinose modified core oligosaccharide lipid A (G. metallireducens, variant 1)  (periplasm)

20. G. metallireducens core lipid A transport via ABC system (periplasm to extracellular)
   ATP [cytosol] + H2O [cytosol] + 4-Amino-4-deoxy-L-arabinose modified core oligosaccharide lipid A (G. metallireducens, variant 1) [periplasm] → ADP [cytosol] + H+ [cytosol] + Phosphate [cytosol] + 4-Amino-4-deoxy-L-arabinose modified core oligosaccharide lipid A (G. metallireducens, variant 1) [extracellular space]

21. Undecaprenyl phosphate transport (cytoplasm to periplasm)
   Undecaprenyl phosphate [periplasm] → Undecaprenyl phosphate [cytosol]

22. Lipid A transport via ABC system (periplasm)
   ATP [cytosol] + H2O [cytosol] + KDO(2)-lipid (A) [cytosol] → ADP [cytosol] + H+ [cytosol] + Phosphate [cytosol] + KDO(2)-lipid (A) [periplasm]
   Genes: WP_011814044.1 or WP_011814151.1

23. Lipid A transport via vector (periplasm to extracellular)
   KDO(2)-lipid (A) [periplasm] → KDO(2)-lipid (A) [extracellular space]

24. Endotoxin Synthesis (palmitoleoyl ACP)
   Cis-hexadec-9-enoyl-[acyl-carrier protein] (n-C16:1) + KDO(2)-lipid IV(A) → Acyl carrier protein + KDO(2)-lipid IV(A) with palmitoleoyl  (cytosol)
   Genes: WP_081432234.1

25. Endotoxin Synthesis (myristoyl transferase)
   KDO(2)-lipid IV(A) with palmitoleoyl + Myristoyl-ACP (n-C14:0ACP) → Acyl carrier protein + Cold adapted KDO(2)-lipid (A)  (cytosol)

26. Lipid (cold) A transport via ABC system (periplasm)
   ATP [cytosol] + H2O [cytosol] + Cold adapted KDO(2)-lipid (A) [cytosol] → ADP [cytosol] + H+ [cytosol] + Phosphate [cytosol] + Cold adapted KDO(2)-lipid (A) [periplasm]
   Genes: WP_011814044.1

27. Cold lipid A transport via vector (periplasm to extracellular)
   Cold adapted KDO(2)-lipid (A) [periplasm] → Cold adapted KDO(2)-lipid (A) [extracellular space]

28. Sedoheptulose 7-phosphate isomerase, EC 5.3.1.28
   Sedoheptulose 7-phosphate → D-Glycero-D-manno-heptose 7-phosphate  (cytosol)
   Genes: WP_011814890.1

29. D-glycero-D-manno-heptose 7-phosphate kinase
   ATP + D-Glycero-D-manno-heptose 7-phosphate → ADP + D-Glycero-D-manno-heptose 1,7-bisphosphate + H+  (cytosol)
   Genes: WP_011815047.1

30. D-glycero-D-manno-heptose 1,7-bisphosphate phosphatase
   D-Glycero-D-manno-heptose 1,7-bisphosphate + H2O → D-Glycero-D-manno-heptose 1-phosphate + Phosphate  (cytosol)

31. D-glycero-D-manno-hepose 1-phosphate adenyltransferase, EC 2.7.7.70
   ATP + D-Glycero-D-manno-heptose 1-phosphate + H+ → ADP-D-glycero-D-manno-heptose + Diphosphate  (cytosol)
   Genes: WP_011815047.1

32. ADP-D-glycero-D-manno-heptose epimerase, EC 5.1.3.20
   ADP-D-glycero-D-manno-heptose → ADP-L-glycero-D-manno-heptose  (cytosol)

33. UDP-glucuronate C-4'' decarboxylase, EC 1.1.1.305
   NAD+ + UDP-D-glucuronate → CO2 + NADH + UDP-4-keto-pyranose  (cytosol)

34. UDP-4''-ketopentose:UDP-4-amino-4-deoxy-L-arabinose aminotransferase, EC 2.6.1.87
   L-Glutamate + UDP-4-keto-pyranose ⇌ 2-Oxoglutarate + Uridine 5''-diphospho-{beta}-4-deoxy-4-amino-L-arabinose  (cytosol)
   Genes: WP_011814353.1

35. Transport (cytoplasm to periplasm)
   Undecaprenyl phosphate-4-amino-4-deoxy-L-arabinose [cytosol] → Undecaprenyl phosphate-4-amino-4-deoxy-L-arabinose [periplasm]

Subsystem: Lipopolysaccharide Biosynthesis / Recycling